Actinobacillus pleuropneumoniae AH2022
======================================

Carbohydrate-active enzymes of this genome, by CAZy family (locus or protein name [GenBank protein]).
Taxonomy ID: 715
Lineage: cellular organisms; Bacteria; Pseudomonadati; Pseudomonadota; Gammaproteobacteria; Pasteurellales; Pasteurellaceae; Actinobacillus
Glycoside Hydrolases (GH) in 14 proteins; GlycosylTransferases (GT) in 43 proteins; Carbohydrate Esterases (CE) in 3 proteins; Carbohydrate-Binding Modules (CBM) in 7 proteins

GH2
  VN992_05275 [XEC52607.1]
GH3
  VN992_05870 (NagZ) [XEC52716.1]
GH20
  VN992_05770 [XEC52698.1]
GH23
  VN992_07240 (MltF) [XEC52960.1]
  VN992_03420 [XEC54259.1]
  VN992_09345 (MltC) [XEC53332.1]
GH32
  VN992_10900 [XEC53610.1]
GH77
  VN992_06505 (MalQ) [XEC52832.1]
GH102
  VN992_04135 (MltA) [XEC54392.1]
GH103
  VN992_03065 [XEC54193.1]
GHnc
  VN992_09750 (MltG) [XEC53408.1]
GT2
  VN992_08475 [XEC53175.1]
  VN992_02190 [XEC54036.1]
  VN992_07815 [XEC53066.1]
  VN992_10340 (PgaC) [XEC53508.1]
  VN992_05445 [XEC52635.1]
  VN992_05440 [XEC52634.1]
  VN992_09700 [XEC53398.1]
GT4
  VN992_07820 [XEC53067.1]
  VN992_08480 [XEC53176.1]
  VN992_05205 [XEC54587.1]
  VN992_05210 [XEC54588.1]
  VN992_08765 [XEC53231.1]
GT5
  VN992_01830 (GlgA) [XEC53968.1]
GT9
  VN992_00970 [XEC53808.1]
  VN992_07505 (WaaF) [XEC53005.1]
  VN992_07500 (RfaC) [XEC53004.1]
  VN992_05195 [XEC54585.1]
  VN992_02200 [XEC54038.1]
GT19
  VN992_00035 (LpxB) [XEC53628.1]
GT25
  VN992_05455 [XEC52637.1]
  VN992_05200 [XEC54586.1]
  VN992_05905 (fragment) [XEC52723.1]
  VN992_05910 (fragment) [XEC52724.1]
GT26
  VN992_08280 (WecG) [XEC53142.1]
GT28
  VN992_00090 (MurG) [XEC53639.1]
GT30
  VN992_05985 (WaaA) [XEC54622.1]
GT32
  VN992_10040 [XEC53454.1]
GT35
  VN992_06465 (GlgP) [XEC52824.1]
  VN992_01835 [XEC53969.1]
GT41
  VN992_08770 [XEC53232.1]
GT51
  VN992_02495 (MtgA) [XEC54092.1]
  VN992_09790 (MrcB) [XEC53413.1]
  VN992_01015 [XEC53817.1]
GT56
  VN992_08290 [XEC53144.1]
GT107+GT107
  VN992_09095 [XEC53288.1]
GT111
  VN992_07825 [XEC53068.1]
GT113
  VN992_07810 [XEC53065.1]
GT119
  VN992_00085 (FtsW) [XEC53638.1]
  VN992_08585 (RodA) [XEC53197.1]
GT120
  VN992_08285 (WzyE) [XEC53143.1]
GT121
  VN992_05980 [XEC52735.1]
GT129
  VN992_05450 [XEC52636.1]
GT131
  VN992_07805 [XEC53064.1]
CE4+GH153
  VN992_10335 (PgaB) [XEC53507.1]
CE9
  VN992_09435 (NagA) [XEC53345.1]
CE11
  VN992_00120 (LpxC) [XEC53645.1]
CBM13
  VN992_10460 [XEC53531.1]
CBM48+GH13
  VN992_01820 (GlgX) [XEC53966.1]
  VN992_01815 (GlgB) [XEC53965.1]
CBM50
  VN992_10380 [XEC53516.1]
  VN992_06005 [XEC52739.1]
  VN992_08010 (LysM) [XEC53103.1]
  VN992_10370 [XEC53514.1]